One subsystem of cokagem C.okamuranus carotenoid curated, a genome-scale metabolic model of Cladosiphon okamuranus: 4 reactions and 17 genes.

reaction | equation | compartment | EC | gene rule | PMID
2-octaprenyl-6-methoxy-1,4-benzoquinone methylase | S-adenosyl-L-methionine + 2-methoxy-6-all trans-octaprenyl-1,4-benzoquinol → H+ + S-adenosyl-L-homocysteine + 6-methoxy-3-methyl-2-all-trans-octaprenyl-1,4-benzoquinol | cytosol | - | (g12210.t1) or (g10097.t1) or (g17301.t1) or (g17300.t1) or (g17561.t1) or (g7021.t1) or (g4932.t1) or (g7881.t1) or (g16074.t1) or (g15659.t1) | -
Hydroxybenzoate octaprenyltransferase | 4-Hydroxybenzoate + all-trans-octaprenyl diphosphate → diphosphate + 3-octaprenyl-4-hydroxybenzoate | cytosol | - | (g8736.t1) or (g3782.t1) | -
3-demethylubiquinone-8 3-O-methyltransferase | S-adenosyl-L-methionine + 3-demethylubiquinol-8 → H+ + S-adenosyl-L-homocysteine + ubiquinol-8 | cytosol | - | (g16674.t1) or (g8651.t1) or (g4418.t1) or (g6285.t1) | -
octaprenyldihydroxybenzoate methyltransferase | 3,4-dihydroxy-5-all-trans-octaprenylbenzoate + S-adenosyl-L-methionine → 3-methoxy-4-hydroxy-5-all-trans-octaprenylbenzoate + H+ + S-adenosyl-L-homocysteine | cytosol | - | (g8651.t1) or (g6669.t1) | -

Genes: g12210.t1, g10097.t1, g17301.t1, g17300.t1, g17561.t1, g7021.t1, g4932.t1, g7881.t1, g16074.t1, g15659.t1, g8736.t1, g3782.t1, g16674.t1, g8651.t1, g4418.t1, g6285.t1, g6669.t1

Subsystem: ubiquinol-8 biosynthesis (eukaryotic)